Reactions with no subsystem in Kluyvera ascorbata ATCC 33433
Subsystem of EMBL GEMs Kluyvera ascorbata ATCC 33433, a genome-scale metabolic model of Kluyvera ascorbata ATCC 33433. It holds 16 reactions and 17 genes.

- Nicotinamide adenine dinucleotide + 1-Propanol <-> H+ + Nicotinamide adenine dinucleotide - reduced + Propanal in the cytosol. Alcohol dehydrogenase (propanol) (EC 1.1.1.202), encoded by WP_035892335.1.
- H+ + Nicotinamide adenine dinucleotide phosphate - reduced + Flavodoxin (oxidized) - obsolete -> Nicotinamide adenine dinucleotide phosphate + Flavodoxin (reduced) - obsolete in the cytosol. Flavodoxin reductase (NADPH) (EC 1.19.1.1, 1.19.1.), encoded by (fklB [WP_035893271_1] and WP_035893935.1) or (WP_035893935.1 and WP_035895550.1) or (fldB [WP_035895556_1] and WP_035895858.1) or (WP_035895858.1 and WP_072011360.1).
- Glutaredoxin (oxidized) + 2 Reduced glutathione -> Glutaredoxin (reduced) + Oxidized glutathione in the cytosol. Glutaredoxin reductase (EC 1.8.4.2), encoded by MY052_RS16105 [WP_035894505_1] or grxC [WP_035894705_1] or MY052_RS12480 [WP_035896299_1].
- 2 Reduced glutathione + S-Sulfo-L-cysteine <-> L-Cysteine + Oxidized glutathione + H+ + Sulfite in the cytosol. SCYSSL, no gene assigned.
- 0.000215957 10-Formyltetrahydrofolate + 0.497466 L-Alanine + 0.000215957 S-Adenosyl-L-methionine + 0.286451 L-Arginine + 0.233442 L-Asparagine + 0.233442 L-Aspartate + 52.4155 ATP + 0.00504062 Calcium + 0.00504062 Chloride + 0.000557809 Coenzyme A + 9.68419e-05 Co2+ + 0.129292 CTP + 0.000686609 Cu2+ + 0.0886878 L-Cysteine + 0.0253397 DATP + 0.0261638 DCTP + 0.0261638 DGTP + 0.0253397 DTTP + 0.000215957 Flavin adenine dinucleotide oxidized + 0.00650293 Fe2+ + 0.00756142 Fe3+ + 0.254849 L-Glutamine + 0.254849 L-Glutamate + 0.59329 Glycine + 0.208303 GTP + 47.0666 H2O + 0.0917461 L-Histidine + 0.281354 L-Isoleucine + 0.189029 Potassium + 0.436303 L-Leucine + 0.332324 L-Lysine + 0.148832 L-Methionine + 0.00840103 Magnesium + 0.000215957 5,10-Methylenetetrahydrofolate + 0.000669178 Mn2+ + 9.68419e-05 Menaquinol 8 + 0.00177318 Nicotinamide adenine dinucleotide + 0.000432883 Nicotinamide adenine dinucleotide phosphate + 0.179414 L-Phenylalanine + 0.214074 L-Proline + 0.000215957 Pyridoxal 5'-phosphate + 0.000215957 Riboflavin + 0.208977 L-Serine + 0.004201 Sulfate + 0.000215957 5,6,7,8-Tetrahydrofolate + 0.000215957 Thiamine diphosphate + 0.245675 L-Threonine + 0.0550478 L-Tryptophan + 0.133541 L-Tyrosine + 0.0968419 Undecaprenyl-diphospho-N-acetylmuramoyl-(N-acetylglucosamine)-L-ala-D-glu-meso-2,6-diaminopimeloyl-D-ala-D-ala + 0.139553 UTP + 0.409798 L-Valine + 0.000330231 Zinc -> 52.2462 ADP + 52.2462 H+ + 52.242 Phosphate + 0.749462 Diphosphate in the cytosol. Biomass reaction, no gene assigned.
- 4-Hydroxy-2-oxopentanoate -> Acetaldehyde + Pyruvate in the cytosol. HOPNTAL3 (EC 4.1.3.39), encoded by mhpE [WP_035893165_1].
- (S)-2-Acetolactate + H+ + Nicotinamide adenine dinucleotide phosphate - reduced -> (R)-2,3-Dihydroxy-3-methylbutanoate + Nicotinamide adenine dinucleotide phosphate in the cytosol. Acetohydroxy acid isomeroreductase (EC 1.1.1.86), encoded by ilvC [WP_035896549_1].
- 3-Oxohexanoyl-CoA + Coenzyme A -> Acetyl-CoA + Butanoyl-CoA in the cytosol. 3-ketoacyl-CoA thiolase (EC 2.3.1.9), encoded by WP_035894432.1 or WP_035895088.1.
- 3-Oxooctanoyl-CoA + Coenzyme A -> Acetyl-CoA + Hexanoyl-CoA (n-C6:0CoA) in the cytosol. 3-ketoacyl-CoA thiolase (EC 2.3.1.9), encoded by WP_035894432.1 or WP_035895088.1.
- 3-Oxodecanoyl-CoA + Coenzyme A -> Acetyl-CoA + Octanoyl-CoA (n-C8:0CoA) in the cytosol. 3-ketoacyl-CoA thiolase (EC 2.3.1.9), encoded by WP_035894432.1 or WP_035895088.1.
- 3-Oxododecanoyl-CoA + Coenzyme A -> Acetyl-CoA + Decanoyl-CoA (n-C10:0CoA) in the cytosol. 3-ketoacyl-CoA thiolase (EC 2.3.1.9), encoded by WP_035894432.1 or WP_035895088.1.
- 3-Oxotetradecanoyl-CoA + Coenzyme A -> Acetyl-CoA + Dodecanoyl-CoA (n-C12:0CoA) in the cytosol. 3-ketoacyl-CoA thiolase (EC 2.3.1.9), encoded by WP_035894432.1 or WP_035895088.1.
- 3-Oxohexadecanoyl-CoA + Coenzyme A -> Acetyl-CoA + Tetradecanoyl-CoA (n-C14:0CoA) in the cytosol. 3-ketoacyl-CoA thiolase (EC 2.3.1.9), encoded by WP_035894432.1 or WP_035895088.1.
- 3-Phospho-D-glycerate <-> D-Glycerate 2-phosphate in the cytosol. Phosphoglycerate mutase (EC 5.4.2.12), encoded by WP_035892470.1.
- H2O + Phosphonate -> H2 + Phosphate in the periplasm. Phosphonate hydrogenase (periplasm), encoded by WP_035895627.1.
- D-Fructose -> D-Glucose in the cytosol. Xylose isomerase (EC 5.3.1.5), encoded by xylA [WP_035893121_1].